# Glycerolipid metabolism - Erwinia persicina
KEGG pathway epe00561
Organism: Erwinia persicina (Prokaryotes > Bacteria > Enterobacteria > Erwinia)
Projected from a reference pathway through KEGG orthologs, so not all of it need apply to this organism.
Class: Metabolism > Lipid metabolism

Reactions
* sn-Glycerol 3-phosphate => 1-Acyl-sn-glycerol 3-phosphate. sn-Glycerol 3-phosphate + Acyl-CoA <=> 1-Acyl-sn-glycerol 3-phosphate + CoA (R00851, EC 2.3.1.15). Catalysed by glycerol-3-phosphate O-acyltransferase: CI789_17125.
* 1-Acyl-sn-glycerol 3-phosphate => Phosphatidate. Phosphatidate + CoA <=> 1-Acyl-sn-glycerol 3-phosphate + Acyl-CoA (R02241, EC 2.3.1.51). Catalysed by 1-acyl-sn-glycerol-3-phosphate acyltransferase: CI789_21835.
* Glycerol => sn-Glycerol 3-phosphate. ATP + Glycerol <=> ADP + sn-Glycerol 3-phosphate (R00847, EC 2.7.1.30). Catalysed by glycerol kinase: glpK (CI789_18025), CI789_09280.
* Acyl phosphate + sn-Glycerol 3-phosphate => 1-Acyl-sn-glycerol 3-phosphate. Acyl phosphate + sn-Glycerol 3-phosphate <=> 1-Acyl-sn-glycerol 3-phosphate + Orthophosphate (R12241, EC 2.3.1.275). Catalysed by acyl phosphate:glycerol-3-phosphate acyltransferase: CI789_21680.
* 1,2-Diacyl-sn-glycerol => Phosphatidate. ATP + 1,2-Diacyl-sn-glycerol <=> ADP + Phosphatidate (R02240, EC 2.7.1.107). Catalysed by diacylglycerol kinase (ATP): CI789_17120.
* Digalactosyl-diacylglycerol => 1,2-Diacyl-3-beta-D-galactosyl-sn-glycerol. Digalactosyl-diacylglycerol + H2O <=> 1,2-Diacyl-3-beta-D-galactosyl-sn-glycerol + D-Galactose (R04470, EC 3.2.1.22). Catalysed by alpha-galactosidase: CI789_05010.
* Glycerol <=> Glycerone. Glycerol + NAD+ <=> Glycerone + NADH + H+ (R01034, EC 1.1.1.6). Catalysed by glycerol dehydrogenase: CI789_06485.
* D-Glyceraldehyde <=> D-Glycerate. D-Glyceraldehyde + NAD+ + H2O <=> D-Glycerate + NADH + H+ (R01752, EC 1.2.1.3). Catalysed by aldehyde dehydrogenase (NAD+): CI789_04815, CI789_18740.
* D-Glycerate => 2-Phospho-D-glycerate. D-Glycerate + ATP <=> 2-Phospho-D-glycerate + ADP (R08572, EC 2.7.1.165). Catalysed by glycerate 2-kinase: CI789_04540.
* Glycerol <=> D-Glyceraldehyde. Glycerol + NADP+ <=> D-Glyceraldehyde + NADPH + H+ (R01041, EC 1.1.1.2). Catalysed by alcohol dehydrogenase (NADP+): CI789_16995.
* Acyl-[acyl-carrier protein] => Acyl phosphate. Acyl-[acyl-carrier protein] + Orthophosphate <=> Acyl phosphate + Acyl-carrier protein (R12240, EC 2.3.1.274). Catalysed by phosphate acyltransferase: CI789_10345.
